# Pyruvate metabolism - Sphingobacterium paramultivorum
KEGG pathway spay00620
Organism: Sphingobacterium paramultivorum (Prokaryotes > Bacteria > Bacteroidota > Sphingobacterium)
Derived from the reference map by orthology, which does not show that the pathway is active here.
Only part of this genome's gene assignments is listed here.
Class: Metabolism > Carbohydrate metabolism

## Reactions
- Enzyme N6-(dihydrolipoyl)lysine <=> Enzyme N6-(lipoyl)lysine. Enzyme N6-(dihydrolipoyl)lysine + NAD+ <=> Enzyme N6-(lipoyl)lysine + NADH + H+ (R07618, EC 1.8.1.4). Catalysed by dihydrolipoyl dehydrogenase: lpdA (HS960_16765), lpdA (HS960_16780), lpdA (HS960_26435).
- Phosphoenolpyruvate => Pyruvate. ATP + Pyruvate <=> ADP + Phosphoenolpyruvate (R00200, EC 2.7.1.40). Catalysed by pyruvate kinase: pyk (HS960_18465).
- Acetate <=> Acetyl adenylate. ATP + Acetate <=> Diphosphate + Acetyl adenylate (R00316, EC 6.2.1.1). Catalysed by acetyl-CoA synthetase: acs (HS960_23455).
- Acetyl adenylate <=> Acetyl-CoA. Acetyl adenylate + CoA <=> AMP + Acetyl-CoA (R00236, EC 6.2.1.1). Catalysed by acetyl-CoA synthetase: acs.
- Acetyl-CoA => Malonyl-CoA. ATP + Acetyl-CoA + HCO3- <=> ADP + Orthophosphate + Malonyl-CoA (R00742, EC 6.4.1.2). Catalysed by acetyl-CoA carboxylase, biotin carboxylase subunit: accC (HS960_16430).
- Phosphoenolpyruvate => Pyruvate. Nucleoside triphosphate + Pyruvate <=> NDP + Phosphoenolpyruvate (R02320, EC 2.7.1.40). Catalysed by pyruvate kinase: pyk.
- (S)-Malate <=> Fumarate. (S)-Malate <=> Fumarate + H2O (R01082, EC 4.2.1.2). Catalysed by fumarate hydratase, class II: fumC (HS960_22615).
